L-arginine biosynthesis in Lachnellula occidentalis

Class: Amino-acid biosynthesis. Proteins placed by automatic annotation (unreviewed entries).

Sub-pathway: L-arginine from L-ornithine and carbamoyl phosphate
Step 3 of 3: argininosuccinate lyase (EC 4.3.2.1). Genes: argx (LOCC1_G000124, A0A8H8S9V2)
  2-(N(omega)-L-arginino)succinate = fumarate + L-arginine [RHEA:24020]

Sub-pathway: N(2)-acetyl-L-ornithine from L-glutamate
Step 1 of 4: amino-acid N-acetyltransferase (EC 2.3.1.1). Genes: arg2 (LOCC1_G003875, A0A8H8UEM1)
  L-glutamate + acetyl-CoA = N-acetyl-L-glutamate + CoA + H(+) [RHEA:24292]
Step 1 of 4: amino-acid N-acetyltransferase (EC 2.3.1.1); glutamate N-acetyltransferase (EC 2.3.1.35). Genes: LOCC1_G003415 (A0A8H8UHT9)
  L-glutamate + acetyl-CoA = N-acetyl-L-glutamate + CoA + H(+) [RHEA:24292]
  N(2)-acetyl-L-ornithine + L-glutamate = N-acetyl-L-glutamate + L-ornithine [RHEA:15349]

Not placed at a step:
Other members. Genes: arg-6 (LOCC1_G008500, A0A8H8RFT6), ARG1 (LOCC1_G001693, A0A8H8S6R4), arg-8 (LOCC1_G004451, A0A8H8UDS6)
